Organism: Micromonospora costi. Proteins placed by automatic annotation (unreviewed entries).

Sub-pathway: D-ribose 5-phosphate from beta-D-ribopyranose
Step 2 of 2: ribokinase (EC 2.7.1.15). Genes: rbsK (D7193_30805, A0A3A9ZP76), rbsK (D7193_22435, A0A3A9ZWC1), rbsK (D7193_05555, A0A3B0ACC0)
  D-ribose + ATP = D-ribose 5-phosphate + ADP + H(+) [RHEA:13697]

Pathway: D-ribose degradation (carbohydrate metabolism) in Micromonospora costi.
